Phosphatidylglycerol biosynthesis in Levilactobacillus acidifarinae DSM 19394 = JCM 15949

Class: Phospholipid metabolism. Proteins placed by automatic annotation (unreviewed entries).

Sub-pathway: phosphatidylglycerol from CDP-diacylglycerol
Step 1 of 2: CDP-diacylglycerol--glycerol-3-phosphate 1-phosphatidyltransferase (EC 2.7.8.5). Genes: FD25_GL001079 (A0A0R1LEH5)
  a CDP-1,2-diacyl-sn-glycerol + sn-glycerol 3-phosphate = a 1,2-diacyl-sn-glycero-3-phospho-(1'-sn-glycero-3'-phosphate) + CMP + H(+) [RHEA:12593]
